Teichoic acid biosynthesis in Bacillus anthracis

Class: Cell wall biogenesis. Proteins placed by automatic annotation (unreviewed entries).

Member: N-acetylglucosaminyldiphosphoundecaprenol N-acetyl-beta-D-mannosaminyltransferase (EC 2.4.1.187). Genes: BA_5669 (A0A6H3ABJ6), BA_2868 (A0A6H3AK73), GBAA_2868 (A0A6L7HME5), GBAA_5669 (A0A6L8PVR8)
  UDP-N-acetyl-alpha-D-mannosamine + N-acetyl-alpha-D-glucosaminyl-di-trans,octa-cis-undecaprenyl diphosphate = N-acetyl-beta-D-mannosaminyl-(1->4)-N-acetyl-alpha-D-glucosaminyl di-trans,octa-cis-undecaprenyl diphosphate + UDP + H(+) [RHEA:16053]
